Organism: Methanofollis aquaemaris N2F9704, genome GCF_017357525.1 (Euryarchaeota); 5 of 8 orthologous groups of one pathway present.

- CdsA, CDP-diglyceride synthetase (COG0575; EC 2.7.7.41): RJ40_RS12900 (WP_265582583.1, 166 aa)
- Cls, Phosphatidylserine/phosphatidylglycerophosphate/cardiolipin synthase (COG1502; EC 2.7.8.8): RJ40_RS02110 (WP_265581706.1, 476 aa), RJ40_RS07810 (WP_265580293.1, 556 aa), RJ40_RS10045 (WP_265580718.1, 494 aa)
- PgsA, Phosphatidylglycerophosphate synthase (COG0558; EC 2.7.8.5): RJ40_RS00355 (WP_265581354.1, 186 aa), RJ40_RS03370 (WP_265581946.1, 197 aa), RJ40_RS03590 (WP_265581989.1, 210 aa)
- PgpA, Phosphatidylglycerophosphatase A (COG1267; EC 3.1.3.27): RJ40_RS11095 (WP_265580915.1, 150 aa)
- PgpB, Membrane-associated phospholipid phosphatase (COG0671; EC 3.1.3.27): RJ40_RS04900 (WP_265582236.1, 347 aa)
Not found in this genome: PlsB (COG2937), PlsC (COG0204), Psd (COG0688)

Pathway or system: Phospholipid biosynthesis.
